Organism: Pacificispira spongiicola. Proteins placed by automatic annotation (unreviewed entries).

Sub-pathway: (R)-pantoate from 3-methyl-2-oxobutanoate
Step 1 of 2: 3-methyl-2-oxobutanoate hydroxymethyltransferase (EC 2.1.2.11). Genes: panB (HH303_17710, A0A7Y0E328)
  (6R)-5,10-methylene-5,6,7,8-tetrahydrofolate + 3-methyl-2-oxobutanoate + H2O = 2-dehydropantoate + (6S)-5,6,7,8-tetrahydrofolate [RHEA:11824]

Sub-pathway: (R)-pantothenate from (R)-pantoate and beta-alanine
Step 1 of 1: pantoate--beta-alanine ligase (AMP-forming) (EC 6.3.2.1). Genes: panC (HH303_17705, A0A7Y0E348)
  (R)-pantoate + beta-alanine + ATP = (R)-pantothenate + AMP + diphosphate + H(+) [RHEA:10912]

Pathway: (R)-pantothenate biosynthesis (cofactor biosynthesis) in Pacificispira spongiicola.
